# Candidatus Sulfurimonas marisnigri SoZ1

Carbohydrate-active enzymes of this genome, by CAZy family (locus or protein name [GenBank protein]).
Taxonomy ID: 2740405
Lineage: cellular organisms; Bacteria; Pseudomonadati; Campylobacterota; Epsilonproteobacteria; Campylobacterales; Sulfurimonadaceae; Sulfurimonas
Glycoside Hydrolases (GH) in 11 proteins; GlycosylTransferases (GT) in 23 proteins; Carbohydrate Esterases (CE) in 1 proteins; Carbohydrate-Binding Modules (CBM) in 3 proteins

GH3
  HUE87_12385 [QOY55939.1]
GH23
  HUE87_05015 [QOY55592.1]
  HUE87_06610 [QOY55870.1]
  HUE87_10445 (MltF) [QOY54285.1]
GH23+CBM50+CBM50
  HUE87_06495 [QOY53572.1]
GH57
  HUE87_00965 [QOY54848.1]
  HUE87_00960 [QOY54847.1]
GH73
  HUE87_01305 [QOY54914.1]
GH102
  HUE87_08190 [QOY55890.1]
GHnc
  HUE87_12415 [QOY54642.1]
GT2
  HUE87_09405 [QOY54092.1]
  HUE87_03035 [QOY55227.1]
  HUE87_09270 [QOY54066.1]
GT4
  HUE87_03065 [QOY55842.1]
  HUE87_09235 [QOY54059.1]
  HUE87_03040 [QOY55228.1]
GT5
  HUE87_00975 [QOY54850.1]
  HUE87_00985 (GlgA) [QOY54852.1]
GT9
  HUE87_03025 [QOY55225.1]
  HUE87_02995 (WaaF) [QOY55219.1]
  HUE87_03015 (WaaC) [QOY55223.1]
GT19
  HUE87_05410 [QOY55663.1]
GT28
  HUE87_10795 (MurG) [QOY54351.1]
GT30
  HUE87_02030 (WaaA) [QOY55047.1]
GT32
  HUE87_03075 [QOY55234.1]
GT35
  HUE87_00940 (GlgP) [QOY54843.1]
GT51
  HUE87_11190 [QOY54426.1]
GT60
  HUE87_08855 [QOY54000.1]
GT66
  HUE87_09400 [QOY54091.1]
GT119
  HUE87_04730 [QOY55539.1]
  HUE87_10800 [QOY54352.1]
GT121
  HUE87_03055 [QOY55231.1]
GTnc
  HUE87_09255 [QOY54063.1]
CE11
  HUE87_04090 [QOY55426.1]
CBM48
  HUE87_00950 [QOY54845.1]
CBM48+GH13
  HUE87_00990 (GlgB) [QOY54853.1]